L-arabinose degradation via L-ribulose in Actinacidiphila guanduensis

Class: Carbohydrate degradation. Proteins placed by automatic annotation (unreviewed entries).

Sub-pathway: D-xylulose 5-phosphate from L-arabinose (bacterial route)
Step 1 of 3: L-arabinose isomerase (EC 5.3.1.4). Genes: araA (SAMN05216259_101602, A0A1G9WDF4)
  beta-L-arabinopyranose = L-ribulose [RHEA:14821]
Step 2 of 3: ribulokinase (EC 2.7.1.16). Genes: SAMN05216259_101316 (A0A1G9VL08)
  L-ribulose + ATP = L-ribulose 5-phosphate + ADP + H(+) [RHEA:22072]
Step 2 of 3: ribulokinase (EC 2.7.1.16). Genes: araB (SAMN05216259_101604, A0A1G9WDU6)
  L-ribulose + ATP = L-ribulose 5-phosphate + ADP + H(+) [RHEA:22072]
  D-ribulose + ATP = D-ribulose 5-phosphate + ADP + H(+) [RHEA:17601]
